L-leucine biosynthesis in Cerasicoccus arenae

Class: Amino-acid biosynthesis. Proteins placed by automatic annotation (unreviewed entries).

Sub-pathway: L-leucine from 3-methyl-2-oxobutanoate
Step 1 of 4: 2-isopropylmalate synthase (EC 2.3.3.13). Genes: leuA (GCM10007047_33800, A0A8J3DF33)
  3-methyl-2-oxobutanoate + acetyl-CoA + H2O = (2S)-2-isopropylmalate + CoA + H(+) [RHEA:21524]
Step 2 of 4: 3-isopropylmalate dehydratase (EC 4.2.1.33). Genes: leuD (GCM10007047_03090, A0A8J3DGX1), leuC (GCM10007047_02540, A0A8J3GBI4)
  (2R,3S)-3-isopropylmalate = (2S)-2-isopropylmalate [RHEA:32287]
Step 3 of 4: 3-isopropylmalate dehydrogenase (EC 1.1.1.85). Genes: leuB (GCM10007047_21640, A0A8J3DB34)
  (2R,3S)-3-isopropylmalate + NAD(+) = 4-methyl-2-oxopentanoate + CO2 + NADH [RHEA:32271]
Step 4 of 4: branched-chain-amino-acid transaminase (EC 2.6.1.42). Genes: ilvE (GCM10007047_15470, A0A8J3DBR6)
  L-isoleucine + 2-oxoglutarate = (S)-3-methyl-2-oxopentanoate + L-glutamate [RHEA:24801]
  L-valine + 2-oxoglutarate = 3-methyl-2-oxobutanoate + L-glutamate [RHEA:24813]
  L-leucine + 2-oxoglutarate = 4-methyl-2-oxopentanoate + L-glutamate [RHEA:18321]
